CMP-3-deoxy-D-manno-octulosonate biosynthesis in Candidatus Electrothrix aarhusensis

Class: Nucleotide-sugar biosynthesis. Proteins placed by automatic annotation (unreviewed entries).

Sub-pathway: CMP-3-deoxy-D-manno-octulosonate from 3-deoxy-D-manno-octulosonate and CTP
Step 1 of 1: 3-deoxy-manno-octulosonate cytidylyltransferase (EC 2.7.7.38). Genes: kdsB (H206_02223, A0A444ITQ6)
  3-deoxy-alpha-D-manno-oct-2-ulosonate + CTP = CMP-3-deoxy-beta-D-manno-octulosonate + diphosphate [RHEA:23448]
